Galactose metabolism in Streptomyces tsukubensis

Class: Carbohydrate metabolism. Proteins placed by automatic annotation (unreviewed entries).

Member: UDP-glucose--hexose-1-phosphate uridylyltransferase (EC 2.7.7.12). Genes: B1H18_21735 (A0A1V4A5F0)
  alpha-D-galactose 1-phosphate + UDP-alpha-D-glucose = alpha-D-glucose 1-phosphate + UDP-alpha-D-galactose [RHEA:13989]
Member: UDP-glucose 4-epimerase (EC 5.1.3.2). Genes: B1H18_30975 (A0A1V4A144), B1H18_21730 (A0A1V4A4N8), B1H18_06960 (A0A1V4AE22)
  UDP-alpha-D-glucose = UDP-alpha-D-galactose [RHEA:22168]
